Organism: Heterocephalus glaber
Source: Rat Genome Database Pathway Ontology annotations
Evidence codes: ISO sequence orthology

Genes annotated directly (1):
- Ace (angiotensin I converting enzyme): ISO from SMPDB

Pathway: quinapril pharmacokinetics pathway
The pathway of processing - absorption, distribution, metabolism or elimination - of quinapril, an ACE inhibitor. Quinapril is a prodrug that is converted to its active  metabolite, quinaprilat, in the liver. Genetic variations can result in changes in the availability of the drug.
Identifier: PW:0001714
Parent terms: is a ACE inhibitor pharmacokinetics pathway; is a quinapril drug pathway
